IMP biosynthesis via de novo pathway in Streptosporangium canum

Class: Purine metabolism. Proteins placed by automatic annotation (unreviewed entries).

Sub-pathway: IMP from 5-formamido-1-(5-phospho-D-ribosyl)imidazole-4-carboxamide
Step 1 of 1: IMP cyclohydrolase (EC 3.5.4.10); phosphoribosylaminoimidazolecarboxamide formyltransferase (EC 2.1.2.3). Genes: purH (SAMN05216275_101242, A0A1I3FLT9)
  IMP + H2O = 5-formamido-1-(5-phospho-D-ribosyl)imidazole-4-carboxamide [RHEA:18445]
  (6R)-10-formyltetrahydrofolate + 5-amino-1-(5-phospho-beta-D-ribosyl)imidazole-4-carboxamide = 5-formamido-1-(5-phospho-D-ribosyl)imidazole-4-carboxamide + (6S)-5,6,7,8-tetrahydrofolate [RHEA:22192]

Sub-pathway: N(1)-(5-phospho-D-ribosyl)glycinamide from 5-phospho-alpha-D-ribose 1-diphosphate
Step 1 of 2: amidophosphoribosyltransferase (EC 2.4.2.14). Genes: purF (SAMN05216275_13944, A0A1I4D6F9)
  5-phospho-beta-D-ribosylamine + L-glutamate + diphosphate = 5-phospho-alpha-D-ribose 1-diphosphate + L-glutamine + H2O [RHEA:14905]
Step 2 of 2: phosphoribosylamine--glycine ligase (EC 6.3.4.13). Genes: purD (SAMN05216275_11651, A0A1I3WCG1)
  5-phospho-beta-D-ribosylamine + glycine + ATP = N(1)-(5-phospho-beta-D-ribosyl)glycinamide + ADP + phosphate + H(+) [RHEA:17453]

Sub-pathway: N(2)-formyl-N(1)-(5-phospho-D-ribosyl)glycinamide from N(1)-(5-phospho-D-ribosyl)glycinamide (10-formyl THF route)
Step 1 of 1: phosphoribosylglycinamide formyltransferase 1 (EC 2.1.2.2). Genes: SAMN05216275_101243 (A0A1I3FLQ7)
  N(1)-(5-phospho-beta-D-ribosyl)glycinamide + (6R)-10-formyltetrahydrofolate = N(2)-formyl-N(1)-(5-phospho-beta-D-ribosyl)glycinamide + (6S)-5,6,7,8-tetrahydrofolate + H(+) [RHEA:15053]

Sub-pathway: 5-amino-1-(5-phospho-D-ribosyl)imidazole from N(2)-formyl-N(1)-(5-phospho-D-ribosyl)glycinamide
Step 1 of 2: phosphoribosylformylglycinamidine synthase (EC 6.3.5.3). Genes: purL (SAMN05216275_13933, A0A1I4D5X3), purS (SAMN05216275_13930, A0A1I4D694)
  N(2)-formyl-N(1)-(5-phospho-beta-D-ribosyl)glycinamide + L-glutamine + ATP + H2O = 2-formamido-N(1)-(5-O-phospho-beta-D-ribosyl)acetamidine + L-glutamate + ADP + phosphate + H(+) [RHEA:17129]
Step 1 of 2: phosphoribosylformylglycinamidine synthase (EC 6.3.5.3); glutaminase (EC 3.5.1.2). Genes: purQ (SAMN05216275_13932, A0A1I4D8B7)
  N(2)-formyl-N(1)-(5-phospho-beta-D-ribosyl)glycinamide + L-glutamine + ATP + H2O = 2-formamido-N(1)-(5-O-phospho-beta-D-ribosyl)acetamidine + L-glutamate + ADP + phosphate + H(+) [RHEA:17129]
  L-glutamine + H2O = L-glutamate + NH4(+) [RHEA:15889]
Step 2 of 2: phosphoribosylformylglycinamidine cyclo-ligase (EC 6.3.3.1). Genes: purM (SAMN05216275_13945, A0A1I4D6Y8)
  2-formamido-N(1)-(5-O-phospho-beta-D-ribosyl)acetamidine + ATP = 5-amino-1-(5-phospho-beta-D-ribosyl)imidazole + ADP + phosphate + H(+) [RHEA:23032]

Sub-pathway: 5-amino-1-(5-phospho-D-ribosyl)imidazole-4-carboxylate from 5-amino-1-(5-phospho-D-ribosyl)imidazole (N5-CAIR route)
Step 1 of 2: 5-(carboxyamino)imidazole ribonucleotide synthase (EC 6.3.4.18). Genes: purK (SAMN05216275_101164, A0A1I3FGT4)
  5-amino-1-(5-phospho-beta-D-ribosyl)imidazole + hydrogencarbonate + ATP = 5-carboxyamino-1-(5-phospho-D-ribosyl)imidazole + ADP + phosphate + 2 H(+) [RHEA:19317]
Step 2 of 2: 5-(carboxyamino)imidazole ribonucleotide mutase (EC 5.4.99.18). Genes: purE (SAMN05216275_101163, A0A1I3FGU9)
  5-carboxyamino-1-(5-phospho-D-ribosyl)imidazole + H(+) = 5-amino-1-(5-phospho-D-ribosyl)imidazole-4-carboxylate [RHEA:13193]

Sub-pathway: 5-amino-1-(5-phospho-D-ribosyl)imidazole-4-carboxamide from 5-amino-1-(5-phospho-D-ribosyl)imidazole-4-carboxylate
Step 1 of 2: phosphoribosylaminoimidazolesuccinocarboxamide synthase (EC 6.3.2.6). Genes: purC (SAMN05216275_103338, A0A1I3IKV9)
  5-amino-1-(5-phospho-D-ribosyl)imidazole-4-carboxylate + L-aspartate + ATP = (2S)-2-[5-amino-1-(5-phospho-beta-D-ribosyl)imidazole-4-carboxamido]succinate + ADP + phosphate + 2 H(+) [RHEA:22628]
Step 2 of 2: adenylosuccinate lyase (EC 4.3.2.2). Genes: SAMN05216275_102291 (A0A1I3GZC1)
  (2S)-2-[5-amino-1-(5-phospho-beta-D-ribosyl)imidazole-4-carboxamido]succinate = 5-amino-1-(5-phospho-beta-D-ribosyl)imidazole-4-carboxamide + fumarate [RHEA:23920]
  N(6)-(1,2-dicarboxyethyl)-AMP = fumarate + AMP [RHEA:16853]

Sub-pathway: formate from 10-formyl-5,6,7,8-tetrahydrofolate
Step 1 of 1: formyltetrahydrofolate deformylase (EC 3.5.1.10). Genes: purU (SAMN05216275_11742, A0A1I3WPG4)
  (6R)-10-formyltetrahydrofolate + H2O = (6S)-5,6,7,8-tetrahydrofolate + formate + H(+) [RHEA:19833]
